Glycosaminoglycan biosynthesis - chondroitin sulfate / dermatan sulfate - Camelus bactrianus (Bactrian camel)
KEGG pathway cbai00532
Organism: Camelus bactrianus (Bactrian camel) (Eukaryotes > Animals > Mammals > Artiodactyla)
Derived from the reference map by orthology, which does not show that the pathway is active here.
Class: Metabolism > Glycan biosynthesis and metabolism

Glycosaminoglycan biosynthesis, linkage tetrasaccharide (module M00057, complete in this genome)
1. [Protein]-L-serine => (Xyl)1 (Ser)1. UDP-D-xylose + [Protein]-L-serine <=> UDP + G00154 (R05925, EC 2.4.2.26). Catalysed by protein xylosyltransferase: XYLT2 (105064628), XYLT1 (105073773), 105082470.
2. (Xyl)1 (Ser)1 => (Gal)1 (Xyl)1 (Ser)1. UDP-D-galactose + G00154 <=> UDP + G00155 (R05926, EC 2.4.1.133). Catalysed by xylosylprotein 4-beta-galactosyltransferase: B4GALT7 (105062027).
3. (Gal)1 (Xyl)1 (Ser)1 => (Gal)2 (Xyl)1 (Ser)1. UDP-D-galactose + G00155 <=> UDP + G00156 (R05927, EC 2.4.1.134). Catalysed by galactosylxylosylprotein 3-beta-galactosyltransferase: B3GALT6 (105071076).
4. (Gal)2 (Xyl)1 (Ser)1 => (Gal)2 (GlcA)1 (Xyl)1 (Ser)1. UDP-D-glucuronate + G00156 <=> UDP + G00157 (R05928, EC 2.4.1.135). Catalysed by galactosylgalactosylxylosylprotein 3-beta-glucuronosyltransferase 3: B3GAT3 (105070128).

Glycosaminoglycan biosynthesis, chondroitin sulfate backbone (module M00058, complete in this genome)
1. (Gal)2 (GlcA)1 (Xyl)1 (Ser)1 => (Gal)2 (GalNAc)1 (GlcA)1 (Xyl)1 (Ser)1. UDP-N-acetyl-D-galactosamine + G00157 <=> UDP + G00158 (R05929, EC 2.4.1.174). Catalysed by chondroitin sulfate N-acetylgalactosaminyltransferase 1/2: CSGALNACT1 (105071120), CSGALNACT2 (105072700).
2. (Gal)2 (GalNAc)1 (GlcA)1 (Xyl)1 (Ser)1 => (Gal)2 (GalNAc)1 (GlcA)2 (Xyl)1 (Ser)1. UDP-D-glucuronate + G00158 <=> UDP + G00159 (R05931, EC 2.4.1.226). Catalysed by chondroitin polymerizing factor: CHPF (105064051); chondroitin polymerizing factor 2: CHPF2 (105067023); chondroitin sulfate synthase: CHSY1 (105075146), CHSY3 (105082088).
3. (Gal)2 (GalNAc)1 (GlcA)2 (Xyl)1 (Ser)1 => (Gal)2 (GalNAc)2 (GlcA)2 (Xyl)1 (Ser)1. UDP-N-acetyl-D-galactosamine + G00159 <=> UDP + G00160 (R05932, EC 2.4.1.175). Catalysed by chondroitin polymerizing factor: CHPF; chondroitin sulfate synthase: CHSY1, CHSY3.

Further reactions
  Chondroitin <=> Dermatan (R04104, EC 5.1.3.19). Catalysed by chondroitin-glucuronate 5-epimerase: DSEL (105062683), DSE (105077152).

Other genes on the map
  CHST11 (105081306): carbohydrate sulfotransferase 11 isoform X1 [K01017; EC 2.8.2.5]
  CHST3 (105075394): carbohydrate sulfotransferase 3 [K01020; EC 2.8.2.17]
  UST (105077448): dermatan/chondrotin sulfate uronyl 2-O-sulfotransferase UST [K03193; EC 2.8.2.-]
  CHST12 (105078015): carbohydrate sulfotransferase 12 [K04742; EC 2.8.2.5]
  CHST14 (105076897): carbohydrate sulfotransferase 14 [K08105; EC 2.8.2.35]
  CHST15 (105067361): carbohydrate sulfotransferase 15 [K08106; EC 2.8.2.33]

Modules complete in this genome
  Glycosaminoglycan biosynthesis, linkage tetrasaccharide (M00057)
  Glycosaminoglycan biosynthesis, chondroitin sulfate backbone (M00058)
